Organism: Chondrus crispus
Source: MapMan bin assignment (Mercator4 X4, Ensembl Plants 39)

Genes assigned to this bin (1):
- CHC_T00009482001 (GTP-binding protein yptV5)

MapMan bin: Vesicle trafficking > regulation of membrane tethering and fusion > RAB-GTPase activities > G-class RAB GTPase
Identifier: 22.9.1.7
Parent bin: Vesicle trafficking > regulation of membrane tethering and fusion > RAB-GTPase activities
